Tetrahydrofolate interconversion in Achromobacter arsenitoxydans SY8

Class: One-carbon metabolism. Proteins placed by automatic annotation (unreviewed entries).

Member: glycine hydroxymethyltransferase (EC 2.1.2.1). Genes: glyA (KYC_13708, H0F7J4)
  (6R)-5,10-methylene-5,6,7,8-tetrahydrofolate + glycine + H2O = (6S)-5,6,7,8-tetrahydrofolate + L-serine [RHEA:15481]
Member: methylenetetrahydrofolate reductase (NADH) (EC 1.5.1.54); methylenetetrahydrofolate reductase [NAD(P)H] (EC 1.5.1.20). Genes: KYC_20094 (H0FB62)
  (6S)-5-methyl-5,6,7,8-tetrahydrofolate + NAD(+) = (6R)-5,10-methylene-5,6,7,8-tetrahydrofolate + NADH + H(+) [RHEA:19821]
Member: methenyltetrahydrofolate cyclohydrolase (EC 3.5.4.9); methylenetetrahydrofolate dehydrogenase (NADP(+)) (EC 1.5.1.5). Genes: folD (KYC_01749, H0F0R8)
  (6R)-5,10-methenyltetrahydrofolate + H2O = (6R)-10-formyltetrahydrofolate + H(+) [RHEA:23700]
  (6R)-5,10-methylene-5,6,7,8-tetrahydrofolate + NADP(+) = (6R)-5,10-methenyltetrahydrofolate + NADPH [RHEA:22812]
